Pathway: Valine, leucine and isoleucine degradation - Sellimonas intestinalis
KEGG pathway sint00280
Organism: Sellimonas intestinalis (Prokaryotes > Bacteria > Clostridia > Sellimonas)
The steps and any description are KEGG's general ones. This genome's genes are matched to them by orthology.
Class: Metabolism > Amino acid metabolism

Reactions:
  L-Leucine <=> 4-Methyl-2-oxopentanoate. L-Leucine + 2-Oxoglutarate <=> 4-Methyl-2-oxopentanoate + L-Glutamate (R01090, EC 2.6.1.42). Catalysed by branched-chain amino acid aminotransferase: K5I26_09400.
  Enzyme N6-(dihydrolipoyl)lysine => Enzyme N6-(lipoyl)lysine. Enzyme N6-(dihydrolipoyl)lysine + NAD+ <=> Enzyme N6-(lipoyl)lysine + NADH + H+ (R07618, EC 1.8.1.4). Catalysed by dihydrolipoyl dehydrogenase: lpdA (K5I26_04745).
  (S)-Methylmalonate semialdehyde => Methylmalonate. (S)-Methylmalonate semialdehyde + NAD+ + H2O <=> Methylmalonate + NADH + H+ (R03869, EC 1.2.1.3). Catalysed by aldehyde dehydrogenase (NAD+): K5I26_08250, K5I26_10890, K5I26_14220.
  L-Valine <=> 3-Methyl-2-oxobutanoic acid. L-Valine + 2-Oxoglutarate <=> 3-Methyl-2-oxobutanoic acid + L-Glutamate (R01214, EC 2.6.1.42). Catalysed by branched-chain amino acid aminotransferase: K5I26_09400.
  L-Isoleucine <=> (S)-3-Methyl-2-oxopentanoic acid. L-Isoleucine + 2-Oxoglutarate <=> (S)-3-Methyl-2-oxopentanoic acid + L-Glutamate (R02199, EC 2.6.1.42). Catalysed by branched-chain amino acid aminotransferase: K5I26_09400.
